FAD biosynthesis in Escherichia coli 55989

Class: Cofactor biosynthesis. Proteins placed by automatic annotation (unreviewed entries).

Sub-pathway: FAD from FMN
Step 1 of 1: FAD synthase (EC 2.7.7.2); riboflavin kinase (EC 2.7.1.26). Genes: ribF (EC55989_0024, B7L4E7)
  FMN + ATP + H(+) = FAD + diphosphate [RHEA:17237]
  riboflavin + ATP = FMN + ADP + H(+) [RHEA:14357]
